Organism: Musa acuminata
Source: MapMan bin assignment (PLAZA 5.0)

Genes assigned to this bin (173):
Ma00_g01970, Ma01_g05680, Ma01_g09800, Ma01_g09810, Ma01_g12940, Ma01_g13910, Ma01_g17690, Ma01_g20240, Ma02_g01230, Ma02_g02280, Ma02_g02590, Ma02_g03760, Ma02_g09960, Ma02_g12480, Ma02_g14610, Ma02_g16750, Ma03_g05470, Ma03_g07920, Ma03_g08050, Ma03_g08330, Ma03_g09990, Ma03_g10820, Ma03_g14720, Ma03_g15740, Ma03_g21750,
Ma03_g21770, Ma03_g21870, Ma03_g22600, Ma03_g24590, Ma03_g26300, Ma03_g26780, Ma03_g27680, Ma03_g28110, Ma03_g28500, Ma03_g28760, Ma03_g30760, Ma03_g31730, Ma03_g32060, Ma04_g01380, Ma04_g02670, Ma04_g03030, Ma04_g03310, Ma04_g04770, Ma04_g05610, Ma04_g06360, Ma04_g06370, Ma04_g07490, Ma04_g07500, Ma04_g08510, Ma04_g09280,
Ma04_g09620, Ma04_g13200, Ma04_g14710, Ma04_g15690, Ma04_g21630, Ma04_g25920, Ma04_g28680, Ma04_g32220, Ma04_g36420, Ma05_g00110, Ma05_g05730, Ma05_g07840, Ma05_g08490, Ma05_g11130, Ma05_g16710, Ma05_g17580, Ma05_g23890, Ma05_g24510, Ma05_g25580, Ma05_g26340, Ma05_g27180, Ma06_g00720, Ma06_g01640, Ma06_g06670, Ma06_g07470,
Ma06_g13470, Ma06_g13880, Ma06_g14770, Ma06_g15750, Ma06_g16600, Ma06_g17360, Ma06_g19580, Ma06_g23370, Ma06_g25720, Ma06_g29240, Ma06_g29250, Ma06_g31980, Ma06_g33340, Ma07_g01880, Ma07_g06240, Ma07_g06460, Ma07_g08080, Ma07_g10880, Ma07_g12970, Ma07_g16390, Ma07_g16630, Ma07_g22060, Ma07_g25980, Ma07_g28350, Ma08_g00500,
Ma08_g04500, Ma08_g04540, Ma08_g04550, Ma08_g06040, Ma08_g06080, Ma08_g08530, Ma08_g13480, Ma08_g18970, Ma08_g21130, Ma08_g22770, Ma08_g22940, Ma08_g23140, Ma08_g23150, Ma08_g23160, Ma08_g23270, Ma08_g24340, Ma08_g25110, Ma08_g25420, Ma08_g26290, Ma08_g33490, Ma09_g00800, Ma09_g00990, Ma09_g02430, Ma09_g02440, Ma09_g06900,
Ma09_g07510, Ma09_g10070, Ma09_g12070, Ma09_g15550, Ma09_g15750, Ma09_g15780, Ma09_g15970, Ma09_g17590, Ma09_g22850, Ma09_g23580, Ma09_g26260, Ma09_g26320, Ma09_g28250, Ma10_g00120, Ma10_g00760, Ma10_g04110, Ma10_g05560, Ma10_g10330, Ma10_g11590, Ma10_g13270, Ma10_g14500, Ma10_g15690, Ma10_g15780, Ma10_g15800, Ma10_g21680,
Ma10_g21800, Ma10_g28490, Ma10_g28500, Ma11_g00930, Ma11_g02770, Ma11_g02780, Ma11_g04650, Ma11_g05350, Ma11_g05360, Ma11_g06070, Ma11_g06420, Ma11_g08890, Ma11_g12450, Ma11_g12720, Ma11_g13910, Ma11_g15340, Ma11_g16570, Ma11_g20440, Ma11_g20910, Ma11_g22700, Ma11_g24070, Ma11_g24540, Ma11_g24710

MapMan bin: Enzyme classification > EC_3 hydrolases > EC_3.2 glycosylase
Identifier: 50.3.2
Parent bin: Enzyme classification > EC_3 hydrolases
